EMBL GEMs Bifidobacterium biavatii DSM 23969: Methylglyoxal Metabolism
Organism: Bifidobacterium biavatii DSM 23969
5 reactions and 6 genes.
The model file names no subsystems; reactions are grouped by the subsystem or pathway that their identifiers have in BiGG, VMH, KEGG or MetaCyc, so a group may be only a fragment of its pathway.

- Dihydroxyacetone phosphate -> Methylglyoxal + Phosphate in the cytosol. Methylglyoxal synthase (EC 4.2.3.3), encoded by WP_051923725.1 (can also be spontaneous).
- H+ + Methylglyoxal + NADPH -> Acetol + NADP+ in the cytosol. Aldose reductase (methylglyoxal) (EC 1.1.1.-), encoded by WP_033492413.1 or WP_033494311.1 or WP_051923908.1.
- H+ + Methylglyoxal + NADH -> D-Lactaldehyde + NAD+ in the cytosol. D-Lactaldehyde:NAD+ 1-oxidoreductase (EC 1.1.1.79), encoded by WP_033491984.1.
- H+ + D-Lactaldehyde + NADH <-> (R)-Propane-1,2-diol + NAD+ in the cytosol. Lacaldehyde reductase (R-propane-1,2-diol forming) (EC 1.1.1.77), encoded by WP_033495912.1.
- H+ + Methylglyoxal + NADPH -> L-Lactaldehyde + NADP+ in the cytosol. L-Lactaldehyde:NADP+ 1-oxidoreductase (EC 1.2.1.49), no gene assigned.

Genes: WP_033492413.1, WP_033494311.1, WP_051923908.1, WP_033491984.1, WP_033495912.1, WP_051923725.1